A KEGG organism pathway
Organism: Rhizobium croatiense (Prokaryotes > Bacteria > Alphaproteobacteria > Rhizobium)
Genes are placed on KEGG's reference pathway by orthology. The organism may not use every step.

Reactions:
- Palmitoyl-CoA => Hexadecanoic acid. Palmitoyl-CoA + H2O <=> CoA + Hexadecanoic acid (R01274, EC 3.1.2.2, 3.1.2.20, 3.1.2.-). Catalysed by acyl-CoA thioesterase I: PYR68_18685; acyl-CoA thioesterase II: tesB (PYR68_18870); acyl-CoA thioesterase: PYR68_11175.
- Stearoyl-CoA => Oleoyl-CoA. Stearoyl-CoA + 2 Ferrocytochrome b5 + Oxygen + 2 H+ <=> Oleoyl-CoA + 2 Ferricytochrome b5 + 2 H2O (R02222, EC 1.14.19.1). Catalysed by stearoyl-CoA desaturase (Delta-9 desaturase): PYR68_00355.
- Palmitoyl-CoA => Palmitoleoyl-CoA. Palmitoyl-CoA + 2 Ferrocytochrome b5 + Oxygen + 2 H+ <=> Palmitoleoyl-CoA + 2 Ferricytochrome b5 + 2 H2O (R12173, EC 1.14.19.1). Catalysed by stearoyl-CoA desaturase (Delta-9 desaturase): PYR68_00355.

The pathway described above: Biosynthesis of unsaturated fatty acids - Rhizobium croatiense
KEGG pathway rct01040
Class: Metabolism > Lipid metabolism
